Tyrosine metabolism in Staphylococcus equorum subsp equorum Mu2
Subsystem of AGORA2 Staphylococcus equorum subsp equorum Mu2, a genome-scale metabolic model of Staphylococcus equorum subsp equorum Mu2, version 2.01. It holds 5 reactions and 9 genes.

1. 3, 4-Dihydroxyphenylethyleneglycol:NAD+ Oxidoreductase (34DHOXPEGOX), EC 1.1.1.1
   3,4-Dihydroxymandelaldehyde + H+ + NADH ⇌ 3,4-Dihydroxyphenylethyleneglycol + NAD+  (cytosol)
   Genes: g.24945.CDS.1460 or g.24945.CDS.151

2. 2-oxo-hept-3-ene-1,7-dioate hydratase (OHEDH), EC 4.2.1.-
   2-Oxohept-3-ene-1,7-dioate + H2O → 2,4-Dihydroxyhept-2-enedioate  (cytosol)
   Genes: g.24945.CDS.1387

3. prephenate dehydrogenase (PPND), EC 1.3.1.12
   NAD+ + Prephenate → 3-(4-hydroxyphenyl)pyruvate + CO2 + NADH  (cytosol)
   Genes: 1159488.5.2276_15.peg

4. Tyrosine Transaminase (TYRTA), EC 2.6.1.1, 2.6.1.5, 2.6.1.57, 2.6.1.9
   2-Oxoglutarate + L-tyrosine ⇌ 3-(4-hydroxyphenyl)pyruvate + L-glutamate  (cytosol)
   Genes: 1159488.5.135_21.peg or 1159488.5.1512_21.peg or 1159488.5.1555_17.peg or 1159488.5.555_20.peg

5. PrephenateNADP+ oxidoreductase(decarboxylating) (PPND2), EC 1.3.1.13
   NADP+ + Prephenate → 3-(4-hydroxyphenyl)pyruvate + CO2 + NADPH  (cytosol)
   Genes: g.24945.CDS.2753

Genes: g.24945.CDS.1460, g.24945.CDS.151, g.24945.CDS.1387, 1159488.5.2276_15.peg, g.24945.CDS.2753, 1159488.5.135_21.peg, 1159488.5.1512_21.peg, 1159488.5.1555_17.peg, 1159488.5.555_20.peg